Coenzyme A biosynthesis in Thermococcus nautili

Class: Cofactor biosynthesis. Proteins placed by automatic annotation (unreviewed entries).

Sub-pathway: CoA from (R)-pantothenate
Step 3 of 5: phosphopantothenoylcysteine decarboxylase (EC 4.1.1.36); phosphopantothenate--cysteine ligase (CTP) (EC 6.3.2.5). Genes: coaBC (BD01_0542, W8NSS4)
  N-[(R)-4-phosphopantothenoyl]-L-cysteine + H(+) = (R)-4'-phosphopantetheine + CO2 [RHEA:16793]
  (R)-4'-phosphopantothenate + L-cysteine + CTP = N-[(R)-4-phosphopantothenoyl]-L-cysteine + CMP + diphosphate + H(+) [RHEA:19397]
Step 4 of 5: pantetheine-phosphate adenylyltransferase (EC 2.7.7.3). Genes: coaD (BD01_1837, W8PN24)
  (R)-4'-phosphopantetheine + ATP + H(+) = 3'-dephospho-CoA + diphosphate [RHEA:19801]

Not placed at a step:
Member: 3-methyl-2-oxobutanoate hydroxymethyltransferase (EC 2.1.2.11). Genes: panB (BD01_0998, W8P1H3)
  (6R)-5,10-methylene-5,6,7,8-tetrahydrofolate + 3-methyl-2-oxobutanoate + H2O = 2-dehydropantoate + (6S)-5,6,7,8-tetrahydrofolate [RHEA:11824]
Member: aspartate 1-decarboxylase (EC 4.1.1.11). Genes: mfnA (BD01_1348, W8PLM3)
  L-aspartate + H(+) = beta-alanine + CO2 [RHEA:19497]
Member: 4-phosphopantoate--beta-alanine ligase (EC 6.3.2.36). Genes: BD01_1978 (W8NW99)
  (R)-4-phosphopantoate + beta-alanine + ATP = (R)-4'-phosphopantothenate + AMP + diphosphate + H(+) [RHEA:27930]
Member: pantoate kinase (EC 2.7.1.169). Genes: BD01_1573 (W8NV72)
  (R)-pantoate + ATP = (R)-4-phosphopantoate + ADP + H(+) [RHEA:28246]
Member: GTP-dependent dephospho-CoA kinase (EC 2.7.1.237). Genes: BD01_1507 (W8P6G1)
  3'-dephospho-CoA + GTP = GDP + CoA + H(+) [RHEA:61156]
Member: 2-dehydropantoate 2-reductase (EC 1.1.1.169). Genes: BD01_1928 (W8P7H5)
  (R)-pantoate + NAD(+) = 2-dehydropantoate + NADH + H(+) [RHEA:61292]
  (R)-pantoate + NADP(+) = 2-dehydropantoate + NADPH + H(+) [RHEA:16233]
